Organism: Aegilops tauschii
Source: MapMan bin assignment (PLAZA 5.0)

Genes assigned to this bin (1):
- AET3Gv20822400

MapMan bin: Photosynthesis > calvin cycle > sedoheptulose-1,7-bisphosphatase
Identifier: 1.2.8
Parent bin: Photosynthesis > calvin cycle
